# Mbnl3
Organism: Mus musculus (translated from human by orthology)
Evidence: text mining, prediction, high-throughput screens or automatic expansion of pathway diagrams; not curated as such by hand
Identifier: Q8R003
Protein name: Muscleblind-like protein 3

Text-mined or predicted regulation:
- Transcription factors without a cited paper, each regulates transcription of Mbnl3: Ahr, Arid3a, Etv4, Foxa2, Gata1, Hnf4g, Lef1, Mybl2, Nr2f6, Pou5f1, Sox13 [ReMap, DoRothEA confidence D]; Cebpa, Hnf4a [PAZAR, ReMap, DoRothEA confidence B]; Cebpb, E2f6, Ep300, Gabpa, Gata2, Junb, Max, Rad21, Tal1, Zbtb7a [ENCODE-distal]; Ctcf [ENCODE-distal, PAZAR, DoRothEA confidence D]; E2f1 [ENCODE-proximal, JASPAR, PAZAR, DoRothEA confidence C]; Egr1, Esr1, Ets1, Foxa1, Gata3, Prdm14, Stat1, Tfap2c [PAZAR, DoRothEA confidence D]; Prdm1, Rara, Rxra [HOCOMOCO, ReMap, DoRothEA confidence C]